MapMan bin: RNA biosynthesis > RNA polymerase II-dependent transcription > transcription co-activation > SAGA complex > SPT recruitment module > assembly platform component TRA1
Species: Miscanthus sinensis
Database: MapMan bin assignment (PLAZA 5.0)
Identifier: 15.3.4.3.3.1
Parent bin: RNA biosynthesis > RNA polymerase II-dependent transcription > transcription co-activation > SAGA complex > SPT recruitment module

Genes assigned to this bin (2):
- Misin04G376300
- MisinT058500
